lactucaxanthin biosynthesis

Organism: Zea mays M37W
Source: MaizeGDB_E2P2_M37W E2P2 pathway table (computationally predicted pathway/genome database)

Identifier: PWY-5175
Pathway class: C40 Carotenoid Biosynthesis
Evidence in the reference record: computational

Summary (from the reference record of this pathway):
General information on carotenoids: Carotenoids with cyclic ends are integral constituents of plants, algae and cyanobacteria photosynthetic reaction centers. Animals, including humans, cannot synthesize carotenoids, although they are an essential source of retinoids and vitamin A. These isoprenoids pigments are lipid-soluble and are involved in a variety of functions including: protection against photooxidative stress through energy-dissipation of excess light absorbed by the antenna pigments; light-harvest for photosynthesis; the prominent lutein, as well as zeaxanthin, are involved in the reduction of cataract and macular degeneration; others are exploited as coloring agents in flowers and fruits to attract pollinators (and in industry as food colorant) and agents of seed dispersal; finally they are precursors for the plant growth hormone abscisic acid and vitamin A (for a succinct review of the applications of carotenoids, see [PMID 15012246]). Carotenoids are C40 isoprenoids which consist of eight isoprene units and can be divided in two major groups: carotene and xanthophylls. Carotenes are linear or cyclized hydrocarbons such as lycopene, α-carotene and β-carotene. Xanthophylls are oxygenated derivatives (epoxy, keto or hydroxyl groups) of carotenes; for example: lutein, zeaxanthin. The carotenoid composition varies from species to species; the concentration and composition of xanthophylls are affected by light intensity and the accumulation of specific carotenoids in fruit and flower chromoplasts is a highly, developmentally regulated process [PMID 12232210, 8485401]. Important carotenoids variations are observed during fruit ripening (for review, s ee [PMID 10205893]). Higher plant chloroplasts typically accumulate lutein, β-carotene, violaxanthin and neoxanthin in the thylakoid membrane-bound photosystems [PMID 1885603]. β-Carotene is generally found in the reaction center where it plays a critical photoprotective role by quenching triplet chlorophyll and singlet oxygen, and can undergo rapid degradation during photooxidation. Adjacent to the reaction centers, in the core complex proteins, β-carotene and lutein can be found [PMID 1885603, 8444169]. Finally, the surrounding antenna complexes contain xanthophylls (lutein, violaxanthin and neoxanthin) [PMID 1885603, 8444169]. In the chromoplasts of ripening fruits and flower petals, and in the chloroplasts of senescing leaves, the carotenoids are found in membranes or in oil bodies or other structures within the stroma. General information on lettuce carotenoids: In addition to α- and β-rings, plants also contain carotenoids with ε-rings. Carotenoids with one β- and one ε-ring are relatively common and include lutein, one of the predominant carotenoid in the light-harvesting antenna of most green plants. Carotenoids with two ε-rings, on the other hand, are not commonly found in plants and algae other than in trace amounts. Members of the Compositae family, such as lettuce, present an exception. In those species, the two ε-ringed carotenoid lactucaxanthin has been detected in the light-harvesting complex of photosystem II where it can represent between 20 to 30% of the total thylakoid carotenoids and has therefore been postulated to play an important role in light-harvesting. A lycopene ε-cyclase responsible for the addition of a ε-ring at both ends of lycopene has been cloned from Lactuca sativa [PMID 11226339].

Reaction steps:
1. δ-carotene => ε-carotene (EC 5.5.1.18; RXN-8028)
   enzyme: lycopene epsilon-cyclase, encoded by Zm00032ab373140
2. ε-carotene + dioxygen + a reduced two electron carrier => 3-hydroxy-ε,ε-carotene + H2O + an oxidized electron carrier (EC 1.14.99; RXN-8030)
   no enzyme is linked to this step in the database
3. 3-hydroxy-ε,ε-carotene + dioxygen + a reduced two electron carrier => lactucaxanthin + H2O + an oxidized electron carrier (EC 1.14.99; RXN-8029)
   no enzyme is linked to this step in the database

Genes (1): Zm00032ab373140
